Organism: Guptibacillus hwajinpoensis. Proteins placed by automatic annotation (unreviewed entries).

Sub-pathway: (S)-malate from isocitrate
Step 2 of 2: malate synthase (EC 2.3.3.9). Genes: glcB (AB986_03195, A0A0J6CYV5)
  glyoxylate + acetyl-CoA + H2O = (S)-malate + CoA + H(+) [RHEA:18181]

Pathway: glyoxylate cycle (carbohydrate metabolism) in Guptibacillus hwajinpoensis.
